S-adenosyl-L-methionine biosynthesis in Angiostrongylus costaricensis

Class: Amino-acid biosynthesis. Proteins placed by automatic annotation (unreviewed entries).

Sub-pathway: S-adenosyl-L-methionine from L-methionine
Step 1 of 1: methionine adenosyltransferase (EC 2.5.1.6). Genes: ACOC_LOCUS5723 (A0A0R3PLS0)
  L-methionine + ATP + H2O = S-adenosyl-L-methionine + phosphate + diphosphate [RHEA:21080]
